glycine biosynthesis I

Organism: Zea mays Il14H
Source: MaizeGDB_E2P2_Il14H E2P2 pathway table (computationally predicted pathway/genome database)

Reaction steps:
1. L-serine + a tetrahydrofolate <=> glycine + a 5,10-methylenetetrahydrofolate + H2O (EC 2.1.2.1; GLYOHMETRANS-RXN)
   enzyme: glycine hydroxymethyltransferase, encoded by Zm00028ab030810, Zm00028ab050520, Zm00028ab057210, Zm00028ab106220, Zm00028ab149480, Zm00028ab165440, Zm00028ab175120, Zm00028ab326370, Zm00028ab376210, Zm00028ab388500, Zm00028ab409940

Genes (11): Zm00028ab030810, Zm00028ab050520, Zm00028ab057210, Zm00028ab106220, Zm00028ab149480, Zm00028ab165440, Zm00028ab175120, Zm00028ab326370, Zm00028ab376210, Zm00028ab388500, Zm00028ab409940

Identifier: GLYSYN-PWY
Pathway class: Glycine Biosynthesis
Linked pathways: L-serine -> L-serine biosynthesis I
Evidence in the reference record: experimental

Summary (from the reference record of this pathway):
General Background Saccharomyces cerevisiae can biosynthesize glycine via three different pathways. When the cells are grown with glucose as the carbon source, two alternative pathways operate. In one pathway L-threonine aldolase, encoded by GLY1, produces glycine from L-threonine (which is produced from the glycolytic intermediate oxaloacetate) (see glycine biosynthesis IV). In the other pathway glycine is formed from L-serine (a product of 3-phospho-D-glycerate, another glycolytic intermediate) via two serine hydroxymethyltransferases - a cytosolic enzyme (SHMT2) and a mitochondrial enzyme (SHMT1) (see glycine biosynthesis I). The two isoforms are reported to work in opposite directions, depending on the culture conditions [PMID 9398220]. When the cells are grown with a non-fermentable carbon source, such as ethanol and acetate, glycine is produced from glyoxylate, a product of the glyoxylate cycle, by the enzyme alanine--glyoxylate aminotransferase 1 (see glycine biosynthesis III). About This Pathway This single reaction pathway, catalyzed by serine hydroxymethyltransferase, is the major pathway for biosynthesis of glycine in Escherichia coli K-12, and the main source for one carbon units, which are stored in the form of 5,10-methylenetetrahydropteroyl mono-L-glutamate. In Saccharomyces cerevisiae, mitochondrial and cytoplasmic serine hydroxymethyltransferase (SHMT) isozymes are encoded by distinct nuclear genes (SHM1 and SHM2). As in Escherichia coli, SHMT is the major provider of not only glycine, but also of one-carbon units [PMID 9398220]. When yeast was grown on L-serine as the primary one-carbon source, the cytoplasmic isozyme was the main provider of glycine and one-carbon groups for purine synthesis. When grown on glycine, the mitochondrial SHMT was the predominant isozyme catalyzing the synthesis of serine from glycine and one-carbon units. However, when both serine and glycine were present, the mitochondrial SHMT made a significant contribution of one-carbon units, but not glycine, for purine synthesis [PMID 9398220].
